TAS2R46
Organism: Homo sapiens
Evidence: text mining, prediction, high-throughput screens or automatic expansion of pathway diagrams; not curated as such by hand
Identifier: P59540
Protein name: Taste receptor type 2 member 46

Text-mined or predicted regulation:
1. Transcription factors without a cited paper, each regulates transcription of TAS2R46: E2F1 [PAZAR, DoRothEA confidence D]

Intercellular roles and location: cell surface, receptor, transmembrane